Ubiquinone and other terpenoid-quinone biosynthesis - Candidatus Methylospira mobilis
KEGG pathway mmob00130
Organism: Candidatus Methylospira mobilis (Prokaryotes > Bacteria > other Gammaproteobacteria > Methylospira)
Derived from the reference map by orthology, which does not show that the pathway is active here.
Class: Metabolism > Metabolism of cofactors and vitamins

[Ubiquinone biosynthesis, prokaryotes, chorismate (+ polyprenyl-PP) => ubiquinol (module M00117, partly present)]
(1) Chorismate <=> 4-Hydroxybenzoate. 4-Hydroxybenzoate + Pyruvate <=> Chorismate (R01302, EC 4.1.3.40). Catalysed by chorismate lyase: F6R98_11350; chorismate lyase / 3-hydroxybenzoate synthase: F6R98_00895.
(2) 4-Hydroxybenzoate + all-trans-Polyprenyl diphosphate => 4-Hydroxy-3-polyprenylbenzoate. all-trans-Polyprenyl diphosphate + 4-Hydroxybenzoate <=> 4-Hydroxy-3-polyprenylbenzoate + Diphosphate (R05000, EC 2.5.1.39). Catalysed by 4-hydroxybenzoate polyprenyltransferase: F6R98_11345.
(3) 4-Hydroxy-3-polyprenylbenzoate => 2-Polyprenylphenol. 2-Polyprenylphenol + CO2 <=> 4-Hydroxy-3-polyprenylbenzoate (R04985, EC 4.1.1.98). Catalysed by 4-hydroxy-3-polyprenylbenzoate decarboxylase: ubiD (F6R98_18430); flavin prenyltransferase: F6R98_17175.
(4) 2-Polyprenylphenol => 2-Polyprenyl-6-hydroxyphenol. Reaction R08768. No gene is listed for this step.
(5) 2-Polyprenyl-6-hydroxyphenol => 2-Polyprenyl-6-methoxyphenol. 2-Polyprenyl-6-hydroxyphenol + S-Adenosyl-L-methionine <=> 2-Polyprenyl-6-methoxyphenol + S-Adenosyl-L-homocysteine (R08769, EC 2.1.1.222). Catalysed by 2-polyprenyl-6-hydroxyphenyl methylase / 3-demethylubiquinone-9 3-methyltransferase: ubiG (F6R98_14550).
(6) 2-Polyprenyl-6-methoxyphenol => 2-Methoxy-6-all-trans-polyprenyl-1,4-benzoquinol. 2-Polyprenyl-6-methoxyphenol + Oxygen <=> 2-Methoxy-6-all-trans-polyprenyl-1,4-benzoquinol + H2O (R12658, EC 1.14.13.-). Catalysed by 2-octaprenyl-6-methoxyphenol hydroxylase: ubiH (F6R98_06255).
(7) 2-Methoxy-6-all-trans-polyprenyl-1,4-benzoquinol => 5-Methoxy-2-methyl-3-(all-trans-polyprenyl)benzene-1,4-diol. S-Adenosyl-L-methionine + 2-Methoxy-6-all-trans-polyprenyl-1,4-benzoquinol <=> S-Adenosyl-L-homocysteine + 5-Methoxy-2-methyl-3-(all-trans-polyprenyl)benzene-1,4-diol (R09737, EC 2.1.1.201). Catalysed by demethylmenaquinone methyltransferase / 2-methoxy-6-polyprenyl-1,4-benzoquinol methylase: ubiE (F6R98_03580).
(8) 5-Methoxy-2-methyl-3-(all-trans-polyprenyl)benzene-1,4-diol => 3-Demethylubiquinol. 5-Methoxy-2-methyl-3-(all-trans-polyprenyl)benzene-1,4-diol + Reduced acceptor + Oxygen <=> 3-Demethylubiquinol + Acceptor + H2O (R12067, EC 1.14.99.60). Catalysed by 3-demethoxyubiquinol 3-hydroxylase: F6R98_09485.
(9) 3-Demethylubiquinol => Ubiquinol. S-Adenosyl-L-methionine + 3-Demethylubiquinol <=> S-Adenosyl-L-homocysteine + Ubiquinol (R12657, EC 2.1.1.64). Catalysed by 2-polyprenyl-6-hydroxyphenyl methylase / 3-demethylubiquinone-9 3-methyltransferase: ubiG.

[Further reactions]
Demethylmenaquinol => Menaquinol. Demethylmenaquinol + S-Adenosyl-L-methionine <=> Menaquinol + S-Adenosyl-L-homocysteine (R09736, EC 2.1.1.163). Catalysed by demethylmenaquinone methyltransferase / 2-methoxy-6-polyprenyl-1,4-benzoquinol methylase: ubiE.
Phylloquinone => Phylloquinol. Phylloquinone + NADH + H+ <=> Phylloquinol + NAD+ (R03816, EC 1.6.5.2). Catalysed by NAD(P)H dehydrogenase (quinone): wrbA (F6R98_03955).
Links 2-Polyprenyl-3-methyl-6-methoxy-1,4-benzoquinone and 2-Polyprenyl-3-methyl-5-hydroxy-6-methoxy-1,4-benzoquinone. 2-Polyprenyl-3-methyl-6-methoxy-1,4-benzoquinone + Reduced acceptor + Oxygen <=> 2-Polyprenyl-3-methyl-5-hydroxy-6-methoxy-1,4-benzoquinone + Acceptor + H2O (R08775, EC 1.14.13.-). Catalysed by 3-demethoxyubiquinol 3-hydroxylase: F6R98_09485.
Menaquinone => Menaquinol. Menaquinone + H+ + NADH <=> Menaquinol + NAD+ (R02964, EC 1.6.5.2). Catalysed by NAD(P)H dehydrogenase (quinone): wrbA.
2-Polyprenyl-6-methoxyphenol + Oxygen <=> 2-Polyprenyl-6-methoxy-1,4-benzoquinone + H2O (R08773, EC 1.14.13.-). Catalysed by 2-octaprenyl-6-methoxyphenol hydroxylase: ubiH.
2-Polyprenyl-6-methoxy-1,4-benzoquinone + S-Adenosyl-L-methionine <=> 2-Polyprenyl-3-methyl-6-methoxy-1,4-benzoquinone + S-Adenosyl-L-homocysteine (R08774). Catalysed by demethylmenaquinone methyltransferase / 2-methoxy-6-polyprenyl-1,4-benzoquinol methylase: ubiE.
